AMP biosynthesis via salvage pathway in Avrilella dinanensis

Class: Purine metabolism. Proteins placed by automatic annotation (unreviewed entries).

Sub-pathway: AMP from ADP
Step 1 of 1: adenylate kinase (EC 2.7.4.3). Genes: adk (CDL10_03845, A0A2M9R4G7)
  AMP + ATP = 2 ADP [RHEA:12973]
